Target: Vwc2l
Organism: Rattus norvegicus (translated from human by orthology)
Evidence: text mining, prediction, high-throughput screens or automatic expansion of pathway diagrams; not curated as such by hand
Identifier: A0A8I6AU98

Text-mined or predicted regulation:
1. Prdm14 regulates transcription of Vwc2l [PAZAR, DoRothEA confidence D; PMID 20953172]
2. Transcription factors without a cited paper, each regulates transcription of Vwc2l: A0A8I5ZMQ8, Foxa1, Mitf [PAZAR, DoRothEA confidence D]; A6JXS1, Nr5a2 [ReMap, DoRothEA confidence D]